Starch and sucrose metabolism in Lactobacillus delbrueckii subsp lactis DSM 20072
Subsystem of AGORA2 Lactobacillus delbrueckii subsp lactis DSM 20072, a genome-scale metabolic model of Lactobacillus delbrueckii subsp lactis DSM 20072, version 2.01. It holds 12 reactions and 5 genes.
Reactions are grouped by the subsystem they have in other AGORA2 strains.

- Dextrin + 5 H2O → 6 D-glucose in the cytoplasm. Maltodextrin glucosidase (dextrin) (EC 3.2.1.20), encoded by HMPREF5505_RS04480. MetaNetX MNXR94314.
- Maltose + phosphate ⇌ beta D-Glucose 1-phosphate + D-glucose in the cytoplasm. Maltose phosphorylase (EC 2.4.1.8), encoded by HMPREF5505_RS06145. MetaNetX MNXR93724.
- phosphate + Trehalose ⇌ beta D-Glucose 1-phosphate + D-glucose in the cytoplasm. alpha,alpha-Trehalose:orthophosphate beta-D-glucosyltransferase (EC 2.4.1.64), encoded by HMPREF5505_RS06145. MetaNetX MNXR93767.
- H2O + Isomaltose, Brachiose → 2 D-glucose in the cytoplasm. Isomaltose 6-alpha-D-glucanohydrolase (EC 3.2.1.10), encoded by HMPREF5505_RS04480. MetaNetX MNXR93734.
- H2O + Maltose 6-phosphate → D-Glucose 6-phosphate + D-glucose in the cytoplasm. maltose-6-phosphate hydrolase (EC 3.2.1.122), encoded by HMPREF5505_RS03555. MetaNetX MNXR93691.
- H2O + maltoheptaose → D-glucose + Maltohexaose in the cytoplasm. Maltodextrin glucosidase (maltoheptaose) (EC 3.2.1.1), encoded by HMPREF5505_RS04480. MetaNetX MNXR94230.
- H2O + Maltohexaose → D-glucose + maltopentaose in the cytoplasm. Maltodextrin glucosidase (maltohexaose) (EC 3.2.1.1), encoded by HMPREF5505_RS06175. MetaNetX MNXR94229.
- H2O + maltopentaose → D-glucose + Maltotetraose in the cytoplasm. Maltodextrin glucosidase (maltopentaose) (EC 3.2.1.1), encoded by HMPREF5505_RS06175. MetaNetX MNXR93798.
- H2O + Maltotetraose → D-glucose + maltotriose in the cytoplasm. Maltodextrin glucosidase (maltotetraose) (EC 3.2.1.1), encoded by HMPREF5505_RS04480. MetaNetX MNXR94228.
- H2O + maltotriose → D-glucose + Maltose in the cytoplasm. Maltodextrin Glucosidase (Maltotriose) (EC 3.2.1.20), encoded by HMPREF5505_RS06175. MetaNetX MNXR101619.
- H2O + Maltose → 2 D-glucose in the cytoplasm. Alpha-Glucosidase (EC 3.2.1.20), encoded by HMPREF5505_RS06175. KEGG R00028; MetaNetX MNXR101350.
- H2O + alpha,alpha-Trehalose 6-phosphate → D-Glucose 6-phosphate + D-glucose in the cytoplasm. trehalose-6-phosphate hydrolase (EC 3.2.1.93), encoded by HMPREF5505_RS04175. MetaNetX MNXR93690.

Genes: HMPREF5505_RS04480, HMPREF5505_RS06175, HMPREF5505_RS03555, HMPREF5505_RS06145, HMPREF5505_RS04175